Organism: Sodiomyces alkalinus F11. Proteins placed by automatic annotation (unreviewed entries).

Sub-pathway: myo-inositol from D-glucose 6-phosphate
Step 1 of 2: inositol-3-phosphate synthase (EC 5.5.1.4). Genes: SODALDRAFT_330934 (A0A3N2Q3D2)
  D-glucose 6-phosphate = 1D-myo-inositol 3-phosphate [RHEA:10716]
Step 2 of 2: inositol-phosphate phosphatase (EC 3.1.3.25). Genes: SODALDRAFT_270337 (A0A3N2Q1F1)
  a myo-inositol phosphate + H2O = myo-inositol + phosphate [RHEA:24056]

Pathway: myo-inositol biosynthesis (polyol metabolism) in Sodiomyces alkalinus F11.
